Pyruvate metabolism in Novispirillum itersonii subsp itersonii ATCC 12639
Subsystem of EMBL GEMs Novispirillum itersonii subsp itersonii ATCC 12639, a genome-scale metabolic model of Novispirillum itersonii subsp itersonii ATCC 12639. It holds 10 reactions and 11 genes.
The model file names no subsystems; reactions are grouped by the subsystem or pathway that their identifiers have in BiGG, VMH, KEGG or MetaCyc, so a group may be only a fragment of its pathway.

1. Acetate kinase, EC 2.7.2.15
   Acetate + ATP ⇌ Acetyl phosphate + ADP  (cytosol)
   Genes: WP_019644645.1 or WP_019645768.1

2. Phosphotransacetylase, EC 2.3.1.8
   Acetyl-CoA + Phosphate ⇌ Acetyl phosphate + Coenzyme A  (cytosol)
   Genes: WP_019644646.1

3. Acetyl-CoA synthetase, EC 6.2.1.1
   Acetate + ATP + Coenzyme A → Acetyl-CoA + AMP + Diphosphate  (cytosol)
   Genes: WP_019645290.1 or WP_019645819.1 or WP_019646747.1

4. Succinyl-CoA:acetate CoA transferase, EC 2.8.3.18
   Acetate + Succinyl-CoA ⇌ Acetyl-CoA + Succinate  (cytosol)

5. Aldose reductase (acetol)
   Acetol + H+ + Nicotinamide adenine dinucleotide phosphate - reduced → (S)-Propane-1,2-diol + Nicotinamide adenine dinucleotide phosphate  (cytosol)

6. D-Lactaldehyde NAD+ oxidoreductase (glutathione-formylating)
   Reduced glutathione + D-Lactaldehyde + Nicotinamide adenine dinucleotide ⇌ H+ + (R)-S-Lactoylglutathione + Nicotinamide adenine dinucleotide - reduced  (cytosol)
   Genes: WP_019644674.1

7. Oxaloacetate decarboxylase, EC 4.1.1.3
   H+ + Oxaloacetate → CO2 + Pyruvate  (cytosol)
   Genes: WP_019646693.1

8. Pyruvate decarboxylase, EC 4.1.1.1
   H+ + Pyruvate → Acetaldehyde + CO2  (cytosol)
   Genes: WP_019647208.1

9. Alcohol dehydrogenase  reverse rxn  acetaldehyde   ethanol, EC 1.1.1.71
   Acetaldehyde + H+ + Nicotinamide adenine dinucleotide - reduced → Ethanol + Nicotinamide adenine dinucleotide  (cytosol)
   Genes: WP_019646803.1

10. Alcohol dehydrogenase (ethanol), EC 1.1.1.71
   Ethanol + Nicotinamide adenine dinucleotide ⇌ Acetaldehyde + H+ + Nicotinamide adenine dinucleotide - reduced  (cytosol)
   Genes: WP_019644674.1 or WP_019646803.1 or WP_019646991.1